Organism: Fusarium pseudoanthophilum. Proteins placed by automatic annotation (unreviewed entries).

Sub-pathway: acetoacetate from (S)-3-hydroxy-3-methylglutaryl-CoA
Step 1 of 1: hydroxymethylglutaryl-CoA lyase (EC 4.1.3.4). Genes: FPANT_3205 (A0A8H5UVG0)
  (3S)-3-hydroxy-3-methylglutaryl-CoA = acetoacetate + acetyl-CoA [RHEA:24404]

Pathway: (S)-3-hydroxy-3-methylglutaryl-CoA degradation (metabolic intermediate metabolism) in Fusarium pseudoanthophilum.
